Oxidative Phosphorylation in Actinobaculum suis DSM 20639
Subsystem of EMBL GEMs Actinobaculum suis DSM 20639, a genome-scale metabolic model of Actinobaculum suis DSM 20639. It holds 10 reactions and 12 genes.
The model file names no subsystems; reactions are grouped by the subsystem or pathway that their identifiers have in BiGG, VMH, KEGG or MetaCyc, so a group may be only a fragment of its pathway.

- ATP [cytosol] + H2O [cytosol] + Calcium [extracellular space] -> ADP [cytosol] + Calcium [cytosol] + H+ [cytosol] + Phosphate [cytosol]. Calcium transport via ABC system (EC 3.6.3.8), encoded by WP_074661011.1 or WP_074661754.1.
- 2 H+ [cytosol] + 0.5 O2 [cytosol] + Ubiquinol-8 [cytosol] -> H2O [cytosol] + Ubiquinone-8 [cytosol] + 2 H+ [extracellular space]. Cytochrome oxidase bd (ubiquinol-8: 2 protons), encoded by WP_049619365.1 and WP_049619424.1 and WP_074663394.1 and WP_083330164.1.
- H+ + Menaquinone 8 + NADH -> Menaquinol 8 + NAD+ in the cytosol. NADH dehydrogenase (menaquinone-8 & 0 protons), encoded by WP_049619396.1.
- H+ + NADH + Ubiquinone-8 -> NAD+ + Ubiquinol-8 in the cytosol. NADH dehydrogenase (ubiquinone-8 ), encoded by WP_049619396.1.
- NAD+ + NADPH -> NADH + NADP+ in the cytosol. NAD transhydrogenase (EC 1.6.1.3), encoded by WP_049619553.1 and WP_083330167.1.
- NADH [cytosol] + NADP+ [cytosol] + 2 H+ [extracellular space] -> 2 H+ [cytosol] + NAD+ [cytosol] + NADPH [cytosol]. NAD(P) transhydrogenase (EC 1.6.1.1), encoded by WP_049619553.1 and WP_083330167.1.
- NADH [cytosol] + NADP+ [cytosol] + 2 H+ [periplasm] -> 2 H+ [cytosol] + NAD+ [cytosol] + NADPH [cytosol]. NAD(P) transhydrogenase (periplasm) (EC 1.6.1.1), encoded by WP_049619553.1 and WP_083330167.1.
- H+ + NADPH + Oxidized thioredoxin -> NADP+ + Reduced thioredoxin in the cytosol. Thioredoxin reductase (NADPH) (EC 1.8.1.9), encoded by WP_074660634.1 or WP_074660953.1 or WP_074663374.1 or (WP_074660634.1 and WP_074663374.1).
- 2-Demethylmenaquinol 8 [cytosol] + Dimethyl sulfoxide [extracellular space] -> 2-Demethylmenaquinone 8 [cytosol] + Dimethyl sulfide [extracellular space] + H2O [extracellular space]. Dimethyl sulfoxide reductase (Demethylmenaquinol 8), no gene assigned.
- 2-Demethylmenaquinone 8 + H+ + NADH -> 2-Demethylmenaquinol 8 + NAD+ in the cytosol. NADH dehydrogenase (demethylmenaquinone-8 & 0 protons), encoded by WP_049619396.1.